Methane metabolism - Pseudoduganella plicata
KEGG pathway mpli00680
Organism: Pseudoduganella plicata (Prokaryotes > Bacteria > Betaproteobacteria > Pseudoduganella)
Projected from a reference pathway through KEGG orthologs, so not all of it need apply to this organism.
Class: Metabolism > Energy metabolism

Methane is metabolized principally by methanotrophs and methanogens in the global carbon cycle. Methanotrophs consume methane as the only source of carbon, while methanogens produce methane as a metabolic byproduct. Methylotrophs, which are microorganisms that can obtain energy for growth by oxidizing one-carbon compounds, such as methanol and methane, are situated between methanotrophs and methanogens. Methanogens can obtain energy for growth by converting a limited number of substrates to methane under anaerobic conditions. Three types of methanogenic pathways are known: CO2 to methane, methanol to methane, and acetate to methane. Methanogens use 2-mercaptoethanesulfonate (CoM; coenzyme M) as the terminal methyl carrier in methanogenesis and have four enzymes for CoM biosynthesis. Coenzyme B-Coenzyme M heterodisulfide reductase (Hdr), requiring for the final reaction steps of methanogenic pathway, is divided into two types: cytoplasmic HdrABC in most methanogens and membrane-bound HdrED in Methanosarcina species. In methanotrophs and methyltrophs methane is oxidized to form formaldehyde, which is at the diverging point for further oxidation to CO2 for energy source and assimilation for biosynthesis. There are three pathways that convert formaldehyde to C2 or C3 compounds: serine pathway, ribulose monophosphate pathway, and xylulose monophosphate pathway. The first two pathways are found in prokaryotes and the third is found in yeast. As a special case of methylotrophs, various amines can be used as carbon sources in trimethylamine metabolism.

Serine biosynthesis, glycerate-3P => serine (module M00020, complete in this genome)
Step 1: 3-Phospho-D-glycerate => 3-Phosphonooxypyruvate. 3-Phospho-D-glycerate + NAD+ <=> 3-Phosphonooxypyruvate + NADH + H+ (R01513, EC 1.1.1.95). Catalysed by D-3-phosphoglycerate dehydrogenase / 2-oxoglutarate reductase: E1742_17190.
Step 2: 3-Phosphonooxypyruvate => O-Phospho-L-serine. O-Phospho-L-serine + 2-Oxoglutarate <=> 3-Phosphonooxypyruvate + L-Glutamate (R04173, EC 2.6.1.52). Catalysed by phosphoserine aminotransferase: serC (E1742_22930).
Step 3: O-Phospho-L-serine => L-Serine. O-Phospho-L-serine + H2O <=> L-Serine + Orthophosphate (R00582, EC 3.1.3.3). Catalysed by phosphoserine phosphatase: serB (E1742_01720).

Formaldehyde assimilation, serine pathway (module M00346, partly present)
Step 1: Glycine => L-Serine. 5,10-Methylenetetrahydrofolate + Glycine + H2O <=> Tetrahydrofolate + L-Serine (R00945, EC 2.1.2.1). Catalysed by glycine hydroxymethyltransferase: E1742_24225.
Step 2: L-Serine => Hydroxypyruvate. L-Serine + Glyoxylate <=> Hydroxypyruvate + Glycine (R00588, EC 2.6.1.45). Catalysed by alanine-glyoxylate transaminase / serine-glyoxylate transaminase / serine-pyruvate transaminase: E1742_24875.
Step 3: Hydroxypyruvate => D-Glycerate. D-Glycerate + NAD+ <=> Hydroxypyruvate + NADH + H+ (R01388, EC 1.1.1.29). Catalysed by glycerate dehydrogenase: E1742_00460.
Step 4: D-Glycerate => 2-Phospho-D-glycerate. D-Glycerate + ATP <=> 2-Phospho-D-glycerate + ADP (R08572, EC 2.7.1.165). Catalysed by glycerate 2-kinase: E1742_09265.
Step 5: 2-Phospho-D-glycerate <=> Phosphoenolpyruvate. 2-Phospho-D-glycerate <=> Phosphoenolpyruvate + H2O (R00658, EC 4.2.1.11). Catalysed by enolase 1/2/3: E1742_09260.
Step 6: Phosphoenolpyruvate => Oxaloacetate. Orthophosphate + Oxaloacetate <=> H2O + Phosphoenolpyruvate + CO2 (R00345, EC 4.1.1.31). Catalysed by phosphoenolpyruvate carboxylase: E1742_25015.
Step 7: Oxaloacetate => (S)-Malate. (S)-Malate + NAD+ <=> Oxaloacetate + NADH + H+ (R00342, EC 1.1.1.37). Catalysed by malate dehydrogenase: E1742_08430.
Step 8: (S)-Malate => L-Malyl-CoA. Reaction R01256. No gene is listed for this step.
Step 9: L-Malyl-CoA => Glyoxylate. Reaction R00473. No gene is listed for this step.
Step 10: Glyoxylate => Glycine. Reaction R00588 (E1742_24875), as in step 2 of module M00346.

Formaldehyde assimilation, xylulose monophosphate pathway (module M00344, partly present)
Step 1: Formaldehyde => Glycerone. Reaction R01440. No gene is listed for this step.
Step 2: Glycerone => Glycerone phosphate. Reaction R01011. No gene is listed for this step.
Step 3: Glycerone phosphate <=> D-Fructose 1,6-bisphosphate. D-Fructose 1,6-bisphosphate <=> Glycerone phosphate + D-Glyceraldehyde 3-phosphate (R01068, EC 4.1.2.13). Catalysed by fructose-bisphosphate aldolase, class II: E1742_13350.
Step 4: D-Fructose 1,6-bisphosphate => D-Fructose 6-phosphate. D-Fructose 1,6-bisphosphate + H2O <=> D-Fructose 6-phosphate + Orthophosphate (R00762, EC 3.1.3.11). Catalysed by fructose-1,6-bisphosphatase I: E1742_11045.

Further reactions
* Acetate <=> Acetyl-CoA. ATP + Acetate + CoA <=> AMP + Diphosphate + Acetyl-CoA (R00235, EC 6.2.1.1). Catalysed by acetyl-CoA synthetase: acs (E1742_22240).
* Tyramine => gamma-Glutamyltyramine. ATP + Tyramine + L-Glutamate <=> ADP + Orthophosphate + gamma-Glutamyltyramine (R10902, EC 6.3.4.24). Catalysed by tyramine---L-glutamate ligase: E1742_23890.
* (2R)-3-Sulfolactate => 3-Sulfopyruvate. (2R)-3-Sulfolactate + NAD+ <=> 3-Sulfopyruvate + NADH + H+ (R07136, EC 1.1.1.37). Catalysed by malate dehydrogenase: E1742_08430.
* D-Fructose 6-phosphate => D-Fructose 1,6-bisphosphate. ATP + D-Fructose 6-phosphate <=> ADP + D-Fructose 1,6-bisphosphate (R00756, EC 2.7.1.11). Catalysed by ATP-dependent phosphofructokinase / diphosphate-dependent phosphofructokinase: E1742_13525.
* Methanol => Formaldehyde. Methanol + 2 Ferricytochrome cL <=> Formaldehyde + 2 Ferrocytochrome cL + 2 H+ (R01146, EC 1.1.2.10). Catalysed by lanthanide-dependent methanol dehydrogenase: E1742_23870.
* L-Serine => 5,10-Methylenetetrahydromethanopterin. L-Serine + 5,6,7,8-Tetrahydromethanopterin <=> 5,10-Methylenetetrahydromethanopterin + Glycine + H2O (R09099, EC 2.1.2.1). Catalysed by glycine hydroxymethyltransferase: E1742_24225.
* 2-Phospho-D-glycerate <=> 3-Phospho-D-glycerate (R01518, EC 5.4.2.11). Catalysed by 2,3-bisphosphoglycerate-dependent phosphoglycerate mutase: gpmA (E1742_17870); 2,3-bisphosphoglycerate-dependent phosphoglycerate mutase: E1742_20375.
* Formate => CO2. Formate + NAD+ <=> H+ + CO2 + NADH (R00519, EC 1.17.1.9). Catalysed by formate dehydrogenase major subunit: E1742_05975, E1742_25205, E1742_25775; formate dehydrogenase iron-sulfur subunit: E1742_25210, E1742_25780; formate dehydrogenase subunit gamma: E1742_25220, E1742_25790; formate dehydrogenase beta subunit: E1742_05980.
* Pyruvate => Phosphoenolpyruvate. ATP + Pyruvate + H2O <=> AMP + Phosphoenolpyruvate + Orthophosphate (R00199, EC 2.7.9.2). Catalysed by pyruvate, water dikinase: ppsA (E1742_04785).
* Formaldehyde <=> S-(Hydroxymethyl)glutathione. Glutathione + Formaldehyde <=> S-(Hydroxymethyl)glutathione (R06982, EC 4.4.1.22). Catalysed by S-(hydroxymethyl)glutathione synthase: gfa (E1742_23860).
* S-(Hydroxymethyl)glutathione => S-Formylglutathione. S-(Hydroxymethyl)glutathione + NAD+ <=> S-Formylglutathione + NADH + H+ (R06983, EC 1.1.1.284). Catalysed by S-(hydroxymethyl)glutathione dehydrogenase / alcohol dehydrogenase: E1742_20485, E1742_23855.
* S-Formylglutathione => Formate. S-Formylglutathione + H2O <=> Formate + Glutathione (R00527, EC 3.1.2.12). Catalysed by S-formylglutathione hydrolase: fghA (E1742_06130).

Other genes on the map
* E1742_23880: quinoprotein dehydrogenase-associated putative ABC transporter substrate-binding protein [K16254]

Modules complete in this genome
* Serine biosynthesis, glycerate-3P => serine (M00020)
